Thiamine metabolism - Wielerella bovis
KEGG pathway wbo00730
Organism: Wielerella bovis (Prokaryotes > Bacteria > Betaproteobacteria > Wielerella)
Derived from the reference map by orthology, which does not show that the pathway is active here.
Class: Metabolism > Metabolism of cofactors and vitamins

Reactions:
- Thiamin monophosphate => Thiamine. Thiamin monophosphate + H2O <=> Thiamine + Orthophosphate (R02135, EC 3.1.3.100). Catalysed by ribosome biogenesis GTPase / thiamine phosphate phosphatase: rsgA (MIS45_08505).
- Thiamine => Thiamin diphosphate. ATP + Thiamine <=> AMP + Thiamin diphosphate (R00619, EC 2.7.6.2). Catalysed by thiamine pyrophosphokinase: MIS45_09570.
- Thiamin diphosphate => Thiamin monophosphate. Thiamin diphosphate + H2O <=> Thiamin monophosphate + Orthophosphate (R00615, EC 3.6.1.-). Catalysed by ribosome biogenesis GTPase / thiamine phosphate phosphatase: rsgA.
- Thiamin diphosphate => Thiamin triphosphate. Thiamin diphosphate + ADP <=> Thiamin triphosphate + AMP (R11319, EC 2.7.4.3). Catalysed by adenylate kinase: adk (MIS45_07800).
- D-Glyceraldehyde 3-phosphate + Pyruvate => 1-Deoxy-D-xylulose 5-phosphate. Pyruvate + D-Glyceraldehyde 3-phosphate <=> 1-Deoxy-D-xylulose 5-phosphate + CO2 (R05636, EC 2.2.1.7). Catalysed by 1-deoxy-D-xylulose-5-phosphate synthase: dxs (MIS45_04435).
- [Enzyme]-cysteine + L-Cysteine => [Enzyme]-S-sulfanylcysteine. [Enzyme]-cysteine + L-Cysteine <=> [Enzyme]-S-sulfanylcysteine + L-Alanine (R07460, EC 2.8.1.7). Catalysed by cysteine desulfurase: MIS45_04270.
